Organism: Glycine max
Source: MapMan bin assignment (MapMan store resource 533)

Genes assigned to this bin (2):
- LOC100499695 (uncharacterized LOC100499695)
- LOC100305648 (uncharacterized LOC100305648)

MapMan bin: Protein modification > targeting peptide maturation > endomembrane system > SPC endoplasmic signal peptidase complex > component SPCs2
Identifier: 18.11.1.1.3
Parent bin: Protein modification > targeting peptide maturation > endomembrane system > SPC endoplasmic signal peptidase complex
